S-adenosylmethioninamine biosynthesis in Peltaster fructicola

Class: Amine and polyamine biosynthesis. Proteins placed by automatic annotation (unreviewed entries).

Other members. Genes: AMS68_007688 (A0A6H0Y5G8)
